(R,R)-butane-2,3-diol biosynthesis in Thermothielavioides terrestris NRRL 8126

Class: Polyol metabolism. Proteins placed by automatic annotation (unreviewed entries).

Sub-pathway: (R,R)-butane-2,3-diol from pyruvate
Step 2 of 3: acetolactate decarboxylase (EC 4.1.1.5). Genes: THITE_2117764 (G2R5K7)
  (2S)-2-acetolactate + H(+) = (R)-acetoin + CO2 [RHEA:21580]
